# O-Antigen nucleotide sugar biosynthesis - Nakamurella multipartita
KEGG pathway nml00541
Organism: Nakamurella multipartita (Prokaryotes > Bacteria > Actinomycetota > Nakamurella)
Derived from the reference map by orthology, which does not show that the pathway is active here.
Class: Metabolism > Glycan biosynthesis and metabolism

[dTDP-L-Rha biosynthesis, Glc-1P => dTDP-L-Rha (module M00793, complete in this genome)]
1. D-Glucose 1-phosphate => dTDP-glucose. dTTP + D-Glucose 1-phosphate <=> Diphosphate + dTDP-glucose (R02328, EC 2.7.7.24). Catalysed by glucose-1-phosphate thymidylyltransferase: Namu_4180.
2. dTDP-glucose => dTDP-4-oxo-6-deoxy-D-glucose. dTDP-glucose <=> dTDP-4-oxo-6-deoxy-D-glucose + H2O (R06513, EC 4.2.1.46). Catalysed by dTDP-glucose 4,6-dehydratase: Namu_4211.
3. dTDP-4-oxo-6-deoxy-D-glucose <=> dTDP-4-dehydro-beta-L-rhamnose (R06514, EC 5.1.3.13). Catalysed by dTDP-4-dehydrorhamnose 3,5-epimerase: Namu_1417, Namu_3192.
4. dTDP-4-dehydro-beta-L-rhamnose => dTDP-L-rhamnose. dTDP-L-rhamnose + NADP+ <=> dTDP-4-dehydro-beta-L-rhamnose + NADPH + H+ (R02777, EC 1.1.1.133). Catalysed by dTDP-4-dehydrorhamnose reductase: Namu_4210.

[Further reactions]
  UDP-glucose => UDP-glucuronate. UDP-glucose + H2O + 2 NAD+ <=> UDP-glucuronate + 2 NADH + 2 H+ (R00286, EC 1.1.1.22). Catalysed by UDPglucose 6-dehydrogenase: Namu_4461.
  D-Glucose 1-phosphate <=> CDP-glucose. CTP + D-Glucose 1-phosphate <=> Diphosphate + CDP-glucose (R00956, EC 2.7.7.33). Catalysed by glucose-1-phosphate cytidylyltransferase: Namu_3187.
  UDP-N-acetyl-alpha-D-glucosamine => UDP-N-acetyl-2-amino-2-deoxy-D-glucuronate. UDP-N-acetyl-alpha-D-glucosamine + 2 NAD+ + H2O <=> UDP-N-acetyl-2-amino-2-deoxy-D-glucuronate + 2 NADH + 2 H+ (R00421, EC 1.1.1.136). Catalysed by UDP-N-acetyl-D-glucosamine dehydrogenase: Namu_5249.
  D-Mannose 1-phosphate <=> GDP-mannose. GTP + D-Mannose 1-phosphate <=> Diphosphate + GDP-mannose (R00885, EC 2.7.7.13). Catalysed by mannose-1-phosphate guanylyltransferase: Namu_4179.
  D-Glucose 1-phosphate <=> UDP-glucose. UTP + D-Glucose 1-phosphate <=> Diphosphate + UDP-glucose (R00289, EC 2.7.7.9). Catalysed by UTP--glucose-1-phosphate uridylyltransferase: Namu_1767, Namu_4019.
  N-Acetyl-alpha-D-glucosamine 1-phosphate => UDP-N-acetyl-alpha-D-glucosamine. UTP + N-Acetyl-alpha-D-glucosamine 1-phosphate <=> Diphosphate + UDP-N-acetyl-alpha-D-glucosamine (R00416, EC 2.7.7.23). Catalysed by bifunctional UDP-N-acetylglucosamine pyrophosphorylase / glucosamine-1-phosphate N-acetyltransferase: Namu_4526.

[Modules complete in this genome]
  dTDP-L-Rha biosynthesis, Glc-1P => dTDP-L-Rha (M00793)
